Organism: Actinacidiphila reveromycinica. Proteins placed by automatic annotation (unreviewed entries).

Sub-pathway: L-methionine from S-methyl-5-thio-alpha-D-ribose 1-phosphate
Step 1 of 6: S-methyl-5-thioribose-1-phosphate isomerase (EC 5.3.1.23). Genes: mtnA (RVR_3542, A0A7U3US75)
  5-(methylsulfanyl)-alpha-D-ribose 1-phosphate = 5-(methylsulfanyl)-D-ribulose 1-phosphate [RHEA:19989]

Pathway: L-methionine biosynthesis via salvage pathway (amino-acid biosynthesis) in Actinacidiphila reveromycinica.
